Cell cycle organisation > germline development > embryogenesis > regulatory factor (GEX3)
Daucus carota, MapMan bin assignment (PLAZA 5.0)

Identifier: 13.7.4.2
Parent bin: Cell cycle organisation > germline development > embryogenesis

Genes assigned to this bin (1):
- DCAR_011250
